Organism: Rattus norvegicus (translated from human by orthology)

Regulation collected from pathway and interaction resources:
1. Signalling regulators without a cited paper, each activates [this gene product]: Lipg [Wang]
2. E2f4 regulates transcription of [this gene product] [HTRIdb; PMID 17531812]
3. Binding partners, no direction known: Agtrap [HINT, HuRI, IntAct; PMID 26871637, 32296183]; Cmtm5 [HINT, HuRI, IntAct; PMID 26871637, 32296183]; F7FHP6 [HINT, HuRI, IntAct; PMID 26871637, 32296183]; Reep6 [HINT, HuRI, IntAct; PMID 26871637, 32296183]

Target: Ndrg4
Identifier: D3ZUT8